DNA strand Elongation

Organism: Theobroma cacao
Source: Plant Reactome R-TCA-9675823; GO: DNA strand elongation involved in DNA replication (GO:0006271)

Inferred computationally, by protein orthology, from the curated rice pathway; names of forms and residue numbers follow that pathway's proteins.

Part of: Synthesis of DNA
Child pathways:
- Lagging strand synthesis
- Leading strand synthesis

Participating genes (sub-pathways included) (15): TCM_000647, TCM_008656, TCM_010761, TCM_016193, TCM_022614, TCM_024908, TCM_025837, TCM_030969, TCM_032013, TCM_035158, TCM_035170, TCM_035177, TCM_036807, TCM_041691, TCM_044415